Pathway: Inositol phosphate metabolism - Campylobacter porcelli
KEGG pathway camy00562
Organism: Campylobacter porcelli (Prokaryotes > Bacteria > Campylobacterota > Campylobacter)
The steps and any description are KEGG's general ones. This genome's genes are matched to them by orthology.
Class: Metabolism > Carbohydrate metabolism

## Reactions
  Glycerone phosphate => D-Glyceraldehyde 3-phosphate. D-Glyceraldehyde 3-phosphate <=> Glycerone phosphate (R01015, EC 5.3.1.1). Catalysed by triosephosphate isomerase (TIM): tpiA (CSUIS_0371).
